Organism: Gracilibacillus oryzae. Proteins placed by automatic annotation (unreviewed entries).

Sub-pathway: L-glutamate 5-semialdehyde from L-glutamate
Step 1 of 2: glutamate 5-kinase (EC 2.7.2.11). Genes: proB (F9U64_04345, A0A7C8KS81)
  L-glutamate + ATP = L-glutamyl 5-phosphate + ADP [RHEA:14877]
Step 2 of 2: glutamate-5-semialdehyde dehydrogenase (EC 1.2.1.41). Genes: proA (F9U64_04350, A0A7C8KXH6)
  L-glutamate 5-semialdehyde + phosphate + NADP(+) = L-glutamyl 5-phosphate + NADPH + H(+) [RHEA:19541]

Sub-pathway: L-proline from L-glutamate 5-semialdehyde
Step 1 of 1: pyrroline-5-carboxylate reductase (EC 1.5.1.2). Genes: proC (F9U64_19595, A0A7C8GRL1), proC (F9U64_10270, A0A7C8GU51)
  L-proline + NAD(+) = (S)-1-pyrroline-5-carboxylate + NADH + 2 H(+) [RHEA:14105]
  L-proline + NADP(+) = (S)-1-pyrroline-5-carboxylate + NADPH + 2 H(+) [RHEA:14109]

Pathway: L-proline biosynthesis (amino-acid biosynthesis) in Gracilibacillus oryzae.
